Pathway: Cysteine and methionine metabolism - Phenylobacterium sp. NIBR 498073
KEGG pathway phey00270
Organism: Phenylobacterium sp. NIBR 498073 (Prokaryotes > Bacteria > Alphaproteobacteria > Phenylobacterium)
The steps and any description are KEGG's general ones. This genome's genes are matched to them by orthology.
Only part of this genome's gene assignments is listed here.
Class: Metabolism > Amino acid metabolism

[Cysteine biosynthesis, serine => cysteine (module M00021, complete in this genome)]
(1) L-Serine <=> O-Acetyl-L-serine. L-Serine + Acetyl-CoA <=> O-Acetyl-L-serine + CoA (R00586, EC 2.3.1.30). Catalysed by serine O-acetyltransferase: cysE (O4N75_16140).
(2) O-Acetyl-L-serine + Hydrogen sulfide => L-Cysteine. O-Acetyl-L-serine + Hydrogen sulfide <=> L-Cysteine + Acetate (R00897, EC 2.5.1.47). Catalysed by cysteine synthase: O4N75_12315.

[Methionine degradation (module M00035, partly present)]
(1) L-Methionine => S-Adenosyl-L-methionine. Orthophosphate + Diphosphate + S-Adenosyl-L-methionine <=> ATP + L-Methionine + H2O (R00177, EC 2.5.1.6). Catalysed by S-adenosylmethionine synthetase: metK (O4N75_00740).
(2) S-Adenosyl-L-methionine => S-Adenosyl-L-homocysteine. S-Adenosyl-L-methionine + DNA cytosine <=> S-Adenosyl-L-homocysteine + 5-Methylcytosine in DNA (R04858, EC 2.1.1.37). Catalysed by DNA (cytosine-5)-methyltransferase 1: O4N75_06645.
(3) S-Adenosyl-L-homocysteine => L-Homocysteine. S-Adenosyl-L-homocysteine + H2O <=> Adenosine + L-Homocysteine (R00192, EC 3.13.2.1). Catalysed by adenosylhomocysteinase: ahcY (O4N75_01330).
(4) L-Serine + L-Homocysteine => L-Cystathionine. Reaction R01290.

[Further reactions]
  5'-Methylthioadenosine => 5-Methylthio-D-ribose. 5'-Methylthioadenosine + H2O <=> Adenine + 5-Methylthio-D-ribose (R01401, EC 3.2.2.9). Catalysed by adenosylhomocysteine nucleosidase: mtnN (O4N75_11795).
  5'-Methylthioadenosine => S-Methyl-5-thio-D-ribose 1-phosphate. 5'-Methylthioadenosine + Orthophosphate <=> Adenine + S-Methyl-5-thio-D-ribose 1-phosphate (R01402, EC 2.4.2.28). Catalysed by purine-nucleoside/S-methyl-5'-thioadenosine phosphorylase / adenosine deaminase: pgeF (O4N75_05580).
  4-Phospho-L-aspartate => L-Aspartate 4-semialdehyde. L-Aspartate 4-semialdehyde + Orthophosphate + NADP+ <=> 4-Phospho-L-aspartate + NADPH + H+ (R02291, EC 1.2.1.11). Catalysed by aspartate-semialdehyde dehydrogenase: O4N75_01390, O4N75_02185.
  L-Cystathionine => L-Homocysteine. L-Cystathionine + H2O <=> L-Homocysteine + Ammonia + Pyruvate (R01286, EC 4.4.1.13). Catalysed by cysteine-S-conjugate beta-lyase: metC (O4N75_12330).
  S-Adenosyl-L-homocysteine => S-Ribosyl-L-homocysteine. S-Adenosyl-L-homocysteine + H2O <=> S-Ribosyl-L-homocysteine + Adenine (R00194, EC 3.2.2.9). Catalysed by adenosylhomocysteine nucleosidase: mtnN.
  L-Cystathionine <=> L-Cysteine. L-Cystathionine + H2O <=> L-Cysteine + Ammonia + 2-Oxobutanoate (R01001, EC 4.4.1.1). Catalysed by cystathionine gamma-lyase: O4N75_20505.
  2-Oxobutanoate <=> (S)-2-Aminobutanoate. (S)-2-Aminobutanoate + 2-Oxoglutarate <=> 2-Oxobutanoate + L-Glutamate (R10991, EC 2.6.1.42). Catalysed by branched-chain amino acid aminotransferase: O4N75_05630.
  O-Succinyl-L-homoserine => L-Homocysteine. O-Succinyl-L-homoserine + Hydrogen sulfide <=> L-Homocysteine + Succinate (R01288, EC 2.5.1.-). Catalysed by O-succinylhomoserine sulfhydrylase: metZ (O4N75_04705).
  L-Cysteine <=> Pyruvate. L-Cysteine + H2O <=> Hydrogen sulfide + Pyruvate + Ammonia (R00782, EC 4.4.1.1, 4.4.1.13). Catalysed by cystathionine gamma-lyase: O4N75_20505; cysteine-S-conjugate beta-lyase: metC.
  Mercaptopyruvate => Pyruvate. Mercaptopyruvate + Thioredoxin <=> Hydrogen sulfide + Pyruvate + Thioredoxin disulfide (R03105, EC 2.8.1.2). Catalysed by thiosulfate/3-mercaptopyruvate sulfurtransferase: sseA (O4N75_12320).
  L-Cystine => Thiocysteine. L-Cystine + H2O <=> Pyruvate + Ammonia + Thiocysteine (R02408, EC 4.4.1.1, 4.4.1.13). Catalysed by cystathionine gamma-lyase: O4N75_20505; cysteine-S-conjugate beta-lyase: metC.
  L-Serine => Dehydroalanine. L-Serine <=> Dehydroalanine + H2O (R00590, EC 4.3.1.17). Catalysed by L-serine dehydratase: O4N75_19980.
  3-Phosphonooxypyruvate <=> 3-Phospho-D-glycerate. 3-Phospho-D-glycerate + NAD+ <=> 3-Phosphonooxypyruvate + NADH + H+ (R01513, EC 1.1.1.95). Catalysed by D-3-phosphoglycerate dehydrogenase / 2-oxoglutarate reductase: serA (O4N75_20765).
  O-Phospho-L-serine => L-Cysteine. O-Phospho-L-serine + Hydrogen sulfide <=> L-Cysteine + Orthophosphate (R07274, EC 2.5.1.47). Catalysed by cysteine synthase: O4N75_12315.

[Modules complete in this genome]
  Cysteine biosynthesis, serine => cysteine (M00021)
